# Protein modification > phosphorylation > protein serine/threonine phosphatase superfamily > PPP Fe-Zn-dependent phosphatase families

Organism: Hordeum vulgare
Source: MapMan bin assignment (PLAZA 5.0)

Protein modification > phosphorylation > protein serine/threonine phosphatase superfamily > PPP Fe-Zn-dependent phosphatase families > PP1-class phosphatase (8):
- Horvu_MOREX_1H01G145700
- Horvu_MOREX_3H01G088000
- Horvu_MOREX_3H01G273600
- Horvu_MOREX_4H01G333400
- Horvu_MOREX_5H01G750600
- Horvu_MOREX_6H01G582900
- Horvu_MOREX_6H01G598000
- Horvu_MOREX_7H01G138700

Protein modification > phosphorylation > protein serine/threonine phosphatase superfamily > PPP Fe-Zn-dependent phosphatase families > PP2A-class  phosphatase complexes (20):
- Horvu_MOREX_2H01G505900
- Horvu_MOREX_7H01G511400
- Horvu_MOREX_5H01G500300
- Horvu_MOREX_6H01G256200
- Horvu_MOREX_5H01G644800
- Horvu_MOREX_3H01G146000
- Horvu_MOREX_7H01G426600
- Horvu_MOREX_6H01G231000
- Horvu_MOREX_1H01G170000
- Horvu_MOREX_6H01G261100
- Horvu_MOREX_3H01G310000
- Horvu_MOREX_5H01G286900
- Horvu_MOREX_1H01G546900
- Horvu_MOREX_1H01G138100
- Horvu_MOREX_5H01G718900
- Horvu_MOREX_4H01G025000
- Horvu_MOREX_5H01G431600
- Horvu_MOREX_7H01G502300
- Horvu_MOREX_4H01G431100
- Horvu_MOREX_1H01G257400

Protein modification > phosphorylation > protein serine/threonine phosphatase superfamily > PPP Fe-Zn-dependent phosphatase families > PP4-class phosphatase complex (4):
Horvu_MOREX_1H01G151200 Horvu_MOREX_3H01G275200 Horvu_MOREX_5H01G297600 Horvu_MOREX_7H01G267300

Protein modification > phosphorylation > protein serine/threonine phosphatase superfamily > PPP Fe-Zn-dependent phosphatase families > PP5-class phosphatase (1):
Horvu_MOREX_3H01G170200

Protein modification > phosphorylation > protein serine/threonine phosphatase superfamily > PPP Fe-Zn-dependent phosphatase families > PP6-class phosphatase (2):
- Horvu_MOREX_1H01G536800
- Horvu_MOREX_3H01G379600

Protein modification > phosphorylation > protein serine/threonine phosphatase superfamily > PPP Fe-Zn-dependent phosphatase families > PP7-class phosphatase (1):
- Horvu_MOREX_7H01G309300

Protein modification > phosphorylation > protein serine/threonine phosphatase superfamily > PPP Fe-Zn-dependent phosphatase families > PPKL-class phosphatase (BSU/BSL) (3):
- Horvu_MOREX_1H01G124700
- Horvu_MOREX_5H01G038100
- Horvu_MOREX_5H01G545900

Protein modification > phosphorylation > protein serine/threonine phosphatase superfamily > PPP Fe-Zn-dependent phosphatase families > Shewanella-like phosphatase (SLP) (2):
- Horvu_MOREX_4H01G094400
- Horvu_MOREX_6H01G206200

Identifier: 18.4.25.1
Parent bin: Protein modification > phosphorylation > protein serine/threonine phosphatase superfamily
Child terms with annotated genes: Protein modification > phosphorylation > protein serine/threonine phosphatase superfamily > PPP Fe-Zn-dependent phosphatase families > PP1-class phosphatase (8); Protein modification > phosphorylation > protein serine/threonine phosphatase superfamily > PPP Fe-Zn-dependent phosphatase families > PP2A-class  phosphatase complexes (20); Protein modification > phosphorylation > protein serine/threonine phosphatase superfamily > PPP Fe-Zn-dependent phosphatase families > PP4-class phosphatase complex (4); Protein modification > phosphorylation > protein serine/threonine phosphatase superfamily > PPP Fe-Zn-dependent phosphatase families > PP5-class phosphatase (1); Protein modification > phosphorylation > protein serine/threonine phosphatase superfamily > PPP Fe-Zn-dependent phosphatase families > PP6-class phosphatase (2); Protein modification > phosphorylation > protein serine/threonine phosphatase superfamily > PPP Fe-Zn-dependent phosphatase families > PP7-class phosphatase (1); Protein modification > phosphorylation > protein serine/threonine phosphatase superfamily > PPP Fe-Zn-dependent phosphatase families > PPKL-class phosphatase (BSU/BSL) (3); Protein modification > phosphorylation > protein serine/threonine phosphatase superfamily > PPP Fe-Zn-dependent phosphatase families > Shewanella-like phosphatase (SLP) (2)
